FMN biosynthesis in Aeromonas simiae

Class: Cofactor biosynthesis. Proteins placed by automatic annotation (unreviewed entries).

Sub-pathway: FMN from riboflavin (ATP route)
Step 1 of 1: riboflavin kinase (EC 2.7.1.26); FAD synthase (EC 2.7.7.2). Genes: ribF (FE240_15970, A0A5J6WY04)
  riboflavin + ATP = FMN + ADP + H(+) [RHEA:14357]
  FMN + ATP + H(+) = FAD + diphosphate [RHEA:17237]
